FMN biosynthesis in Mycobacterium heckeshornense

Class: Cofactor biosynthesis. Proteins placed by automatic annotation (unreviewed entries).

Sub-pathway: FMN from riboflavin (ATP route)
Step 1 of 1: riboflavin kinase (EC 2.7.1.26); FAD synthase (EC 2.7.7.2). Genes: ribF (MHEC_33030, A0A2I3EIU8)
  riboflavin + ATP = FMN + ADP + H(+) [RHEA:14357]
  FMN + ATP + H(+) = FAD + diphosphate [RHEA:17237]
